Organism: Trochodendron aralioides
Source: MapMan bin assignment (PLAZA 5.0)

Phospholipid flippase complex (20):
TAR369G0002, TAR371G0379, TAR374G0530, TAR374G0566, TAR374G1194, TAR383G0165, TAR507G0002, TAR512G0001, TAR622G0942, TAR622G0967, TAR623G0778, TAR624G1034, TAR624G1096, TAR627G0503, TAR629G2313, TAR629G2372, TAR636G1897, TAR636G3260, TAR636G3663, TAR722G0001

MapMan bin: Solute transport > primary active transport > P-type ATPase superfamily > P4 family
Identifier: 24.1.2.4
Parent bin: Solute transport > primary active transport > P-type ATPase superfamily
Child terms with annotated genes: Solute transport > primary active transport > P-type ATPase superfamily > P4 family > phospholipid flippase complex (20)
